Organism: Cyclopterus lumpus. Proteins placed by automatic annotation (unreviewed entries).

Sub-pathway: IMP from AMP
Step 1 of 1: AMP deaminase (EC 3.5.4.6). Genes: LOC117730291 (A0A8C2XCB4), ampd2b (A0A8C2XFV2), ampd3a (A0A8C2ZJU1), ampd1 (A0A8C2ZZP9), ampd3b (A0A8C3ACT5)
  AMP + H2O + H(+) = IMP + NH4(+) [RHEA:14777]

Sub-pathway: IMP from hypoxanthine
Step 1 of 1: hypoxanthine phosphoribosyltransferase (EC 2.4.2.8). Genes: prtfdc1b (A0A8C2ZL84)
  IMP + diphosphate = hypoxanthine + 5-phospho-alpha-D-ribose 1-diphosphate [RHEA:17973]
Step 1 of 1: hypoxanthine phosphoribosyltransferase (EC 2.4.2.8). Genes: hprt1 (A0A8C2WB05), hprt1l (A0A8C3A0X0)
  IMP + diphosphate = hypoxanthine + 5-phospho-alpha-D-ribose 1-diphosphate [RHEA:17973]
  GMP + diphosphate = guanine + 5-phospho-alpha-D-ribose 1-diphosphate [RHEA:25424]
Step 1 of 1: hypoxanthine phosphoribosyltransferase (EC 2.4.2.8). Genes: hprt1 (A0A8C2WA48)
  GMP + diphosphate = guanine + 5-phospho-alpha-D-ribose 1-diphosphate [RHEA:25424]
  IMP + diphosphate = hypoxanthine + 5-phospho-alpha-D-ribose 1-diphosphate [RHEA:17973]

Pathway: IMP biosynthesis via salvage pathway (purine metabolism) in Cyclopterus lumpus.
